Gut microbiome atlas model msp_1666: Fatty acid biosynthesis
Organism: [Mollicutes] bacterium Phil14 (metagenomic species pangenome msp_1666)
32 reactions.
The model file names no subsystems; reactions are grouped by the subsystem or pathway that their identifiers have in BiGG, VMH, KEGG or MetaCyc, so a group may be only a fragment of its pathway.

1. Acetyl-CoA:carbon-dioxide ligase (ADP-forming), EC 6.4.1.2
   ATP + Acetyl-CoA + H2CO3 ⇌ ADP + Phosphate + H+ + Malonyl-CoA  (cytosol)

2. Butyryl-[acyl-carrier protein]:malonyl-CoA, EC 1.3.1.9, 2.3.1.86
   NADH + H+ + But-2-enoyl-[acyl-carrier protein] → NAD + Butyryl-ACP  (cytosol)

3. butyryl-[acyl-carrier protein]:malonyl-[acyl-carrier-protein], EC 2.3.1.41, 2.3.1.85, 2.3.1.86, 2.3.1.179, 2.3.1.180
   H+ + Butyryl-ACP + Malonyl-acyl-carrierprotein- → CO2 + 3-Oxohexanoyl-[acp] + ACP  (cytosol)

4. (3R)-3-Hydroxyhexanoyl-[acyl-carrier-protein]:NADP+ oxidoreductase, EC 1.1.1.100, 2.3.1.85, 2.3.1.86
   NADPH + H+ + 3-Oxohexanoyl-[acp] → NADP + D-3-Hydroxyhexanoyl-[acp]  (cytosol)

5. Tetradecanoyl-[acyl-carrier protein]:malonyl-CoA, EC 1.3.1.9, 2.3.1.86
   NADH + H+ + (2E)-Tetradecenoyl-[acp] → NAD + Myristoyl-ACP  (cytosol)

6. Tetradecanoyl-[acyl-carrier protein]:malonyl-[acyl-carrier-protein], EC 2.3.1.41, 2.3.1.85, 2.3.1.86, 2.3.1.179, 2.3.1.180
   H+ + Myristoyl-ACP + Malonyl-acyl-carrierprotein- → CO2 + 3-oxohexadecanoyl-acp + ACP  (cytosol)

7. (3R)-3-Hydroxypalmitoyl-[acyl-carrier-protein]:NADP+ oxidoreductase, EC 1.1.1.100, 2.3.1.85, 2.3.1.86
   NADPH + H+ + 3-oxohexadecanoyl-acp → NADP + R-3-hydroxypalmitoyl-acyl-carrierprotein-  (cytosol)

8. fatty-acyl-ACP hydrolase, EC 3.1.2.14
   H2O + Myristoyl-ACP → H+ + Myristic acid + ACP  (cytosol)

9. Dodecanoyl-[acyl-carrier protein]:malonyl-CoA, EC 1.3.1.9, 2.3.1.86
   NADH + H+ + (2E)-Dodecenoyl-[acp] → NAD + Dodecanoyl-ACP  (cytosol)

10. dodecanoyl-[acyl-carrier-protein]:malonyl-[acyl-carrier-protein], EC 2.3.1.41, 2.3.1.85, 2.3.1.86, 2.3.1.179, 2.3.1.180
   H+ + Dodecanoyl-ACP + Malonyl-acyl-carrierprotein- → CO2 + 3-oxotetradecanoyl-acp + ACP  (cytosol)

11. (3R)-3-Hydroxytetradecanoyl-[acyl-carrier-protein]:NADP+, EC 1.1.1.100, 2.3.1.85, 2.3.1.86
   NADPH + H+ + 3-oxotetradecanoyl-acp → NADP + HMA  (cytosol)

12. Dodecanoyl-[acyl-carrier-protein] hydrolase, EC 3.1.2.21, 3.1.2.14
   H2O + Dodecanoyl-ACP → H+ + ddca + ACP  (cytosol)

13. Octanoyl-[acyl-carrier protein]:malonyl-CoA, EC 1.3.1.9, 2.3.1.86
   NADH + H+ + (2E)-Octenoyl-[acp] → NAD + Octanoyl-ACP  (cytosol)

14. Octanoyl-[acyl-carrier protein]:malonyl-[acyl-carrier-protein], EC 2.3.1.41, 2.3.1.85, 2.3.1.86, 2.3.1.179, 2.3.1.180
   H+ + Octanoyl-ACP + Malonyl-acyl-carrierprotein- → CO2 + 3-oxodecanoyl-acp + ACP  (cytosol)

15. (3R)-3-Hydroxydecanoyl-[acyl-carrier-protein]:NADP+ oxidoreductase, EC 1.1.1.100, 2.3.1.85, 2.3.1.86
   NADPH + H+ + 3-oxodecanoyl-acp → NADP + (R)-3-Hydroxydecanoyl-[acyl-carrier protein]  (cytosol)

16. fatty-acyl-ACP hydrolase, EC 3.1.2.14, 3.1.2.-
   H2O + Octanoyl-ACP → H+ + octanoate + ACP  (cytosol)

17. Hexanoyl-[acyl-carrier protein]:malonyl-CoA, EC 1.3.1.9, 2.3.1.86
   NADH + H+ + (2E)-Hexenoyl-[acp] → NAD + Hexanoyl-ACP  (cytosol)

18. hexanoyl-[acyl-carrier protein]:malonyl-[acyl-carrier-protein], EC 2.3.1.41, 2.3.1.85, 2.3.1.86, 2.3.1.179, 2.3.1.180
   H+ + Hexanoyl-ACP + Malonyl-acyl-carrierprotein- → CO2 + 3-oxooctanoyl-acp + ACP  (cytosol)

19. (3R)-3-Hydroxyoctanoyl-[acyl-carrier-protein]:NADP+ oxidoreductase, EC 1.1.1.100, 2.3.1.85, 2.3.1.86
   NADPH + H+ + 3-oxooctanoyl-acp → NADP + (R)-3-Hydroxyoctanoyl-[acyl-carrier protein]  (cytosol)

20. Decanoyl-[acyl-carrier protein]:malonyl-CoA, EC 1.3.1.9, 2.3.1.86
   NADH + H+ + (2E)-Decenoyl-[acp] → NAD + Decanoyl-ACP  (cytosol)

21. Decanoyl-[acyl-carrier protein]:malonyl-[acyl-carrier-protein], EC 2.3.1.41, 2.3.1.85, 2.3.1.86, 2.3.1.179, 2.3.1.180
   H+ + Decanoyl-ACP + Malonyl-acyl-carrierprotein- → CO2 + 3-oxododecanoyl-acp + ACP  (cytosol)

22. (3R)-3-Hydroxydodecanoyl-[acyl-carrier-protein]:NADP+ oxidoreductase, EC 1.1.1.100, 2.3.1.85, 2.3.1.86
   NADPH + H+ + 3-oxododecanoyl-acp → NADP + D-3-Hydroxydodecanoyl-[acp]  (cytosol)

23. fatty-acyl-ACP hydrolase, EC 3.1.2.14, 3.1.2.-
   H2O + Decanoyl-ACP → H+ + Decanoate + ACP  (cytosol)

24. Hexadecanoyl-[acyl-carrier protein]:malonyl-CoA, EC 1.3.1.9, 2.3.1.86
   NADH + H+ + (2E)-Hexadecenoyl-[acp] → NAD + hexadecanoyl-acp  (cytosol)

25. Oleoyl-[acyl-carrier-protein] hydrolase, EC 2.3.1.85, 3.1.2.14
   H2O + hexadecanoyl-acp → H+ + Palmitate + ACP  (cytosol)

26. Palmitate:CoA ligase (AMP-forming), EC 6.2.1.3
   ATP + CoA + H+ + Palmitate → PPi + AMP + Palmitoyl-CoA  (cytosol)

27. (3R)-3-Hydroxybutanoyl-[acyl-carrier protein]:NADP+ oxidoreductase, EC 1.1.1.100, 2.3.1.85, 2.3.1.86
   NADP + (R)-3-Hydroxybutanoyl-[acyl-carrier protein] ⇌ NADPH + H+ + Acetoacetyl-ACP  (cytosol)

28. Acyl-[acyl-carrier-protein]:malonyl-[acyl-carrier-protein], EC 2.3.1.41, 2.3.1.85, 2.3.1.86, 2.3.1.179, 2.3.1.180
   H+ + Malonyl-acyl-carrierprotein- + Acetyl-ACP → CO2 + Acetoacetyl-ACP + ACP  (cytosol)

29. Oleoyl-[acyl-carrier-protein] hydrolase, EC 3.1.2.14
   H2O + Octadecenoyl-ACP → H+ + Oleate + ACP  (cytosol)

30. 3oxoacyl-acp reductase (c18:0), EC 1.1.1.100
   NADPH + H+ + 3-Oxostearoyl-[acp] → NADP + 3-Hydroxystearoyl-[acp]  (cytosol)

31. rxn07579, EC 1.3.1.-
   NADH + H+ + (2E)-Octadecenoyl-[acp] → NAD + Stearoyl-[acyl-carrier protein]  (cytosol)

32. fatty-acyl-ACP hydrolase, EC 3.1.2.14
   H2O + Octadecanoyl-ACP → H+ + ocdca + ACP  (cytosol)